A KEGG organism pathway
Organism: Corynebacterium ureicelerivorans (Prokaryotes > Bacteria > Actinomycetota > Corynebacterium)
Genes are placed on KEGG's reference pathway by orthology. The organism may not use every step.

[Reactions]
* Acetyl-CoA <=> Acetoacetyl-CoA. 2 Acetyl-CoA <=> CoA + Acetoacetyl-CoA (R00238, EC 2.3.1.9). Catalysed by acetyl-CoA C-acetyltransferase: CUREI_03295.
* Succinate semialdehyde => Succinate. Succinate semialdehyde + NAD+ + H2O <=> Succinate + NADH + H+ (R00713, EC 1.2.1.16). Catalysed by succinate-semialdehyde dehydrogenase / glutarate-semialdehyde dehydrogenase: CUREI_02865, gabD2 (CUREI_07290), CUREI_08310.
* Succinate semialdehyde => Succinate. Succinate semialdehyde + NADP+ + H2O <=> Succinate + NADPH + H+ (R00714, EC 1.2.1.16, 1.2.1.79). Catalysed by succinate-semialdehyde dehydrogenase / glutarate-semialdehyde dehydrogenase: CUREI_02865, gabD2, CUREI_08310.
* Acetoacetate <=> Acetoacetyl-CoA. Succinyl-CoA + Acetoacetate <=> Succinate + Acetoacetyl-CoA (R00410, EC 2.8.3.5). Catalysed by 3-oxoacid CoA-transferase subunit A: CUREI_03285; 3-oxoacid CoA-transferase subunit B: CUREI_03280.
* Succinate <=> Fumarate. Quinone + Succinate <=> Hydroquinone + Fumarate (R02164, EC 1.3.5.1). Catalysed by succinate dehydrogenase flavoprotein subunit: sdhA (CUREI_00930); succinate dehydrogenase iron-sulfur subunit: CUREI_00935; succinate dehydrogenase cytochrome b subunit: CUREI_00925.
* Pyruvate => Acetyl-CoA. Acetyl-CoA + Formate <=> CoA + Pyruvate (R00212, EC 2.3.1.54). Catalysed by formate C-acetyltransferase: CUREI_06005.
* Pyruvate => (S)-2-Acetolactate. (S)-2-Acetolactate + CO2 <=> 2 Pyruvate (R00226, EC 2.2.1.6). Catalysed by acetolactate synthase I/II/III large subunit: CUREI_05320; acetolactate synthase I/III small subunit: CUREI_05325.
* (S)-2-Acetolactate => (R)-Acetoin. (S)-2-Acetolactate <=> (R)-Acetoin + CO2 (R02948, EC 4.1.1.5). Catalysed by acetolactate decarboxylase: CUREI_02335.
* (R)-Acetoin <=> (R,R)-Butane-2,3-diol. (R,R)-Butane-2,3-diol + NAD+ <=> (R)-Acetoin + NADH + H+ (R02946, EC 1.1.1.4). Catalysed by (R,R)-butanediol dehydrogenase / meso-butanediol dehydrogenase / diacetyl reductase: CUREI_08600.
* Diacetyl => (R)-Acetoin. (R)-Acetoin + NAD+ <=> Diacetyl + NADH + H+ (R02855, EC 1.1.1.303). Catalysed by (R,R)-butanediol dehydrogenase / meso-butanediol dehydrogenase / diacetyl reductase: CUREI_08600.
* Succinyl-CoA <=> Succinate. Succinyl-CoA + Acetate <=> Acetyl-CoA + Succinate (R10343, EC 2.8.3.18). Catalysed by succinyl-CoA:acetate CoA-transferase: CUREI_09460.
* meso-2,3-Butanediol <=> (S)-Acetoin. meso-2,3-Butanediol + NAD+ <=> (S)-Acetoin + NADH + H+ (R10504, EC 1.1.1.-). Catalysed by (R,R)-butanediol dehydrogenase / meso-butanediol dehydrogenase / diacetyl reductase: CUREI_08600.

Name of this pathway: Butanoate metabolism - Corynebacterium ureicelerivorans
KEGG pathway cuv00650
Class: Metabolism > Carbohydrate metabolism
